Pathway: Pantothenate and CoA biosynthesis - Etheostoma cragini (Arkansas darter)
KEGG pathway ecra00770
Organism: Etheostoma cragini (Arkansas darter) (Eukaryotes > Animals > Fishes > other Teleostei)
Derived from the reference map by orthology, which does not show that the pathway is active here.
Class: Metabolism > Metabolism of cofactors and vitamins

[Coenzyme A biosynthesis, pantothenate => CoA (module M00120, complete in this genome)]
1. Pantothenate => D-4'-Phosphopantothenate. ATP + Pantothenate <=> ADP + D-4'-Phosphopantothenate (R03018, EC 2.7.1.33). Catalysed by type II pantothenate kinase: pank2 (117935774), pank1a (117960729).
2. D-4'-Phosphopantothenate => (R)-4'-Phosphopantothenoyl-L-cysteine. ATP + D-4'-Phosphopantothenate + L-Cysteine <=> AMP + Diphosphate + (R)-4'-Phosphopantothenoyl-L-cysteine (R04230, EC 6.3.2.51). Catalysed by phosphopantothenate---cysteine ligase (ATP): ppcs (117943155).
3. (R)-4'-Phosphopantothenoyl-L-cysteine => Pantetheine 4'-phosphate. (R)-4'-Phosphopantothenoyl-L-cysteine <=> Pantetheine 4'-phosphate + CO2 (R03269, EC 4.1.1.36). Catalysed by phosphopantothenoylcysteine decarboxylase: ppcdc (117948421).
4. Pantetheine 4'-phosphate <=> Dephospho-CoA. ATP + Pantetheine 4'-phosphate <=> Diphosphate + Dephospho-CoA (R03035, EC 2.7.7.3). Catalysed by phosphopantetheine adenylyltransferase / dephospho-CoA kinase: coasy (117936493).
5. Dephospho-CoA => CoA. ATP + Dephospho-CoA <=> ADP + CoA (R00130, EC 2.7.1.24). Catalysed by dephospho-CoA kinase: dcakd (117936496); phosphopantetheine adenylyltransferase / dephospho-CoA kinase: coasy.

[Pyrimidine degradation, uracil => beta-alanine, thymine => 3-aminoisobutanoate (module M00046, complete in this genome)]
1. Uracil <=> 5,6-Dihydrouracil. 5,6-Dihydrouracil + NADP+ <=> Uracil + NADPH + H+ (R00978, EC 1.3.1.2). Catalysed by dihydropyrimidine dehydrogenase (NADP+): dpydb (117954432).
2. 5,6-Dihydrouracil => 3-Ureidopropionate. 5,6-Dihydrouracil + H2O <=> 3-Ureidopropionate (R02269, EC 3.5.2.2). Catalysed by dihydropyrimidinase: dpys (117946151).
3. 3-Ureidopropionate => beta-Alanine. 3-Ureidopropionate + H2O <=> beta-Alanine + CO2 + Ammonia (R00905, EC 3.5.1.6). Catalysed by beta-ureidopropionase: upb1 (117945089).
4. New starting compound: Thymine => (R)-5,6-Dihydrothymine. (R)-5,6-Dihydrothymine + NADP+ <=> Thymine + NADPH + H+ (R01415, EC 1.3.1.2). Catalysed by dihydropyrimidine dehydrogenase (NADP+): dpydb.
5. (R)-5,6-Dihydrothymine => (R)-3-Ureidoisobutyrate. (R)-5,6-Dihydrothymine + H2O <=> (R)-3-Ureidoisobutyrate (R03055, EC 3.5.2.2). Catalysed by dihydropyrimidinase: dpys.
6. (R)-3-Ureidoisobutyrate => (R)-3-Amino-2-methylpropanoate. (R)-3-Ureidoisobutyrate + H2O <=> (R)-3-Amino-2-methylpropanoate + CO2 + Ammonia (R04666, EC 3.5.1.6). Catalysed by beta-ureidopropionase: upb1.

[Further reactions]
- L-Valine <=> 3-Methyl-2-oxobutanoic acid. L-Valine + 2-Oxoglutarate <=> 3-Methyl-2-oxobutanoic acid + L-Glutamate (R01214, EC 2.6.1.42). Catalysed by branched-chain amino acid aminotransferase: bcat2 (117957584), bcat1 (117938794).
- L-Aspartate => beta-Alanine. L-Aspartate <=> beta-Alanine + CO2 (R00489, EC 4.1.1.11). Catalysed by sulfinoalanine decarboxylase / aspartate 1-decarboxylase: csad (117947154).
- 3-Aminopropanal => beta-Alanine. 3-Aminopropanal + NAD+ + H2O <=> beta-Alanine + NADH + H+ (R00904, EC 1.2.1.3). Catalysed by aldehyde dehydrogenase (NAD+): aldh3a2b (117955116), aldh16a1 (117957696), 117946635, 117942112.
- Pantetheine 4'-phosphate <=> Dephospho-CoA. Dephospho-CoA + H2O <=> Pantetheine 4'-phosphate + AMP (R03036, EC 3.6.1.9). Catalysed by ectonucleotide pyrophosphatase/phosphodiesterase family member 1/3: enpp1 (117961898), 117956460.
- CoA + Apo-[acyl-carrier protein] => Acyl-carrier protein + Adenosine 3',5'-bisphosphate. CoA + Apo-[acyl-carrier protein] <=> Adenosine 3',5'-bisphosphate + Acyl-carrier protein (R01625, EC 2.7.8.-). Catalysed by 4'-phosphopantetheinyl transferase: aasdhppt (117939018).
- Pantetheine => Pantetheine 4'-phosphate. ATP + Pantetheine <=> ADP + Pantetheine 4'-phosphate (R02971, EC 2.7.1.33). Catalysed by type II pantothenate kinase: pank2, pank1a.
- N-((R)-Pantothenoyl)-L-cysteine => (R)-4'-Phosphopantothenoyl-L-cysteine. ATP + N-((R)-Pantothenoyl)-L-cysteine <=> ADP + (R)-4'-Phosphopantothenoyl-L-cysteine (R04391, EC 2.7.1.33). Catalysed by type II pantothenate kinase: pank2, pank1a.

[Compounds on the reference map, across all species]
CoA; Pyruvate; L-Aspartate; Adenosine 3',5'-bisphosphate; L-Cysteine; beta-Alanine; Uracil; 3-Methyl-2-oxobutanoic acid; L-Valine; Acyl-carrier protein; 5,6-Dihydrouracil; (R)-Pantoate; Spermine; Pantetheine; Pantothenate; Dephospho-CoA; 2-Dehydropantoate; (R)-4-Dehydropantoate; (R)-3,3-Dimethylmalate; Pantetheine 4'-phosphate; 3-Ureidopropionate; D-4'-Phosphopantothenate; Apo-[acyl-carrier protein]; N-((R)-Pantothenoyl)-L-cysteine; (R)-2,3-Dihydroxy-3-methylbutanoate; (R)-4'-Phosphopantothenoyl-L-cysteine; 3-Aminopropanal; Pantothenol; (S)-2-Acetolactate; (R)-4-Phosphopantoate

[Modules complete in this genome]
- Pyrimidine degradation, uracil => beta-alanine, thymine => 3-aminoisobutanoate (M00046)
- Coenzyme A biosynthesis, pantothenate => CoA (M00120)

[Related pathways]
- Glycolysis / Gluconeogenesis; Pyrimidine metabolism; Alanine, aspartate and glutamate metabolism; Cysteine and methionine metabolism; Arginine and proline metabolism; beta-Alanine metabolism; Propanoate metabolism
